Upstream protein: A0A8I6AJ02
Organism: Rattus norvegicus (translated from human by orthology)
Modification: phosphorylation
Evidence: text mining, prediction, high-throughput screens or automatic expansion of pathway diagrams; not curated as such by hand; the effect may be indirect

Proteins and sites reported downstream:
Atm: Ser1988 [REACH; PMID 16636671]
Bcl2: Ser70 [REACH; PMID 19259124]
Bcl2l11: Ser73 [REACH; PMID 25563557]; Ser77 [REACH; PMID 25563557]
Jun: Ser73 [REACH; PMID 12499845]
Myc: Thr58 [RLIMS-P; PMID 15210690]
Nfkbia: Ser32 [BEL-Large-Corpus; PMID 9727009]; Ser36 [BEL-Large-Corpus; PMID 9727009]